Organism: Manihot esculenta
Source: MapMan bin assignment (MapMan store resource 540)

Genes assigned to this bin (1):
- LOC110621760 (iron-sulfur assembly protein IscA-like 2, mitochondrial)

MapMan bin: Coenzyme metabolism > iron-sulfur cluster assembly machinery > mitochondrial ISC system > transfer phase > IscA1-IscA2 scaffold heterodimer > component IscA2
Identifier: 7.11.2.2.1.2
Parent bin: Coenzyme metabolism > iron-sulfur cluster assembly machinery > mitochondrial ISC system > transfer phase > IscA1-IscA2 scaffold heterodimer
